Pathway: Citrate cycle (TCA cycle) - Ferrimonas balearica
KEGG pathway fbl00020
Organism: Ferrimonas balearica (Prokaryotes > Bacteria > other Gammaproteobacteria > Ferrimonas)
Genes are placed on KEGG's reference pathway by orthology. The organism may not use every step.
Class: Metabolism > Carbohydrate metabolism

The citrate cycle (TCA cycle, Krebs cycle) is an important aerobic pathway for the final steps of the oxidation of carbohydrates and fatty acids. The cycle starts with acetyl-CoA, the activated form of acetate, derived from glycolysis and pyruvate oxidation for carbohydrates and from beta oxidation of fatty acids. The two-carbon acetyl group in acetyl-CoA is transferred to the four-carbon compound of oxaloacetate to form the six-carbon compound of citrate. In a series of reactions two carbons in citrate are oxidized to CO2 and the reaction pathway supplies NADH for use in the oxidative phosphorylation and other metabolic processes. The pathway also supplies important precursor metabolites including 2-oxoglutarate. At the end of the cycle the remaining four-carbon part is transformed back to oxaloacetate. According to the genome sequence data, many organisms seem to lack genes for the full cycle, but contain genes for specific segments.

Citrate cycle (TCA cycle, Krebs cycle) (module M00009, complete in this genome)
1) Acetyl-CoA + Oxaloacetate <=> Citrate. Citrate + CoA <=> Acetyl-CoA + H2O + Oxaloacetate (R00351, EC 2.3.3.1). Catalysed by citrate synthase: Fbal_2492.
2) Citrate <=> Isocitrate. Citrate <=> cis-Aconitate + H2O (R01325, EC 4.2.1.3). Catalysed by aconitate hydratase 2 / 2-methylisocitrate dehydratase: Fbal_0376. Then: Isocitrate <=> cis-Aconitate + H2O (R01900, EC 4.2.1.3). Catalysed by aconitate hydratase 2 / 2-methylisocitrate dehydratase: Fbal_0376. Alternatively: Citrate <=> Isocitrate (R01324, EC 4.2.1.3). Catalysed by aconitate hydratase 2 / 2-methylisocitrate dehydratase: Fbal_0376.
3) Isocitrate => 2-Oxoglutarate. Isocitrate + NADP+ <=> Oxalosuccinate + NADPH + H+ (R01899, EC 1.1.1.42). Catalysed by isocitrate dehydrogenase: Fbal_1990, Fbal_1991. Then: Oxalosuccinate <=> 2-Oxoglutarate + CO2 (R00268, EC 1.1.1.42). Catalysed by isocitrate dehydrogenase: Fbal_1990, Fbal_1991. Alternatively: Isocitrate + NADP+ <=> 2-Oxoglutarate + CO2 + NADPH + H+ (R00267, EC 1.1.1.42). Catalysed by isocitrate dehydrogenase: Fbal_1990, Fbal_1991. Alternatively: Isocitrate + NAD+ <=> 2-Oxoglutarate + CO2 + NADH + H+ (R00709, EC 1.1.1.41). Catalysed by isocitrate dehydrogenase (NAD+): Fbal_2814.
4) 2-Oxoglutarate + Enzyme N6-(lipoyl)lysine => [Dihydrolipoyllysine-residue succinyltransferase] S-succinyldihydrolipoyllysine. 2-Oxoglutarate + Thiamin diphosphate <=> 3-Carboxy-1-hydroxypropyl-ThPP + CO2 (R00621, EC 1.2.4.2). Catalysed by 2-oxoglutarate dehydrogenase E1 component: Fbal_2487. Then: 3-Carboxy-1-hydroxypropyl-ThPP + Enzyme N6-(lipoyl)lysine <=> [Dihydrolipoyllysine-residue succinyltransferase] S-succinyldihydrolipoyllysine + Thiamin diphosphate (R03316, EC 1.2.4.2). Catalysed by 2-oxoglutarate dehydrogenase E1 component: Fbal_2487. Alternatively: 2-Oxoglutarate + Enzyme N6-(lipoyl)lysine <=> [Dihydrolipoyllysine-residue succinyltransferase] S-succinyldihydrolipoyllysine + CO2 (R01700, EC 1.2.4.2). Catalysed by 2-oxoglutarate dehydrogenase E1 component: Fbal_2487.
5) [Dihydrolipoyllysine-residue succinyltransferase] S-succinyldihydrolipoyllysine <=> Succinyl-CoA + Enzyme N6-(dihydrolipoyl)lysine. Succinyl-CoA + Enzyme N6-(dihydrolipoyl)lysine <=> CoA + [Dihydrolipoyllysine-residue succinyltransferase] S-succinyldihydrolipoyllysine (R02570, EC 2.3.1.61). Catalysed by 2-oxoglutarate dehydrogenase E2 component (dihydrolipoamide succinyltransferase): Fbal_2486.
6) Enzyme N6-(dihydrolipoyl)lysine <=> Enzyme N6-(lipoyl)lysine. Enzyme N6-(dihydrolipoyl)lysine + NAD+ <=> Enzyme N6-(lipoyl)lysine + NADH + H+ (R07618, EC 1.8.1.4). Catalysed by dihydrolipoyl dehydrogenase: Fbal_0372.
7) Succinyl-CoA <=> Succinate. ATP + Succinate + CoA <=> ADP + Orthophosphate + Succinyl-CoA (R00405, EC 6.2.1.5). Catalysed by succinyl-CoA synthetase alpha subunit: Fbal_2484; succinyl-CoA synthetase beta subunit: Fbal_2485.
8) Succinate <=> Fumarate. Quinone + Succinate <=> Hydroquinone + Fumarate (R02164, EC 1.3.5.1). Catalysed by succinate dehydrogenase flavoprotein subunit: Fbal_0457; succinate dehydrogenase flavoprotein subunit: Fbal_2489; succinate dehydrogenase iron-sulfur subunit: Fbal_2488; succinate dehydrogenase cytochrome b subunit: Fbal_2491; succinate dehydrogenase membrane anchor subunit: Fbal_2490; succinate dehydrogenase iron-sulfur subunit: Fbal_0458; succinate dehydrogenase subunit C: Fbal_0456.
9) Fumarate <=> (S)-Malate. (S)-Malate <=> Fumarate + H2O (R01082, EC 4.2.1.2). Catalysed by fumarate hydratase, class I: Fbal_1767.
10) (S)-Malate <=> Oxaloacetate. (S)-Malate + NAD+ <=> Oxaloacetate + NADH + H+ (R00342, EC 1.1.1.37). Catalysed by malate dehydrogenase: Fbal_3374.

Pyruvate oxidation, pyruvate => acetyl-CoA (module M00307, complete in this genome)
1) Pyruvate + Thiamin diphosphate => 2-(alpha-Hydroxyethyl)thiamine diphosphate. Pyruvate + Thiamin diphosphate <=> 2-(alpha-Hydroxyethyl)thiamine diphosphate + CO2 (R00014, EC 1.2.4.1). Catalysed by pyruvate dehydrogenase E1 component: Fbal_0370.
2) 2-(alpha-Hydroxyethyl)thiamine diphosphate + Enzyme N6-(lipoyl)lysine <=> [Dihydrolipoyllysine-residue acetyltransferase] S-acetyldihydrolipoyllysine + Thiamin diphosphate (R03270, EC 1.2.4.1). Catalysed by pyruvate dehydrogenase E1 component: Fbal_0370.
3) [Dihydrolipoyllysine-residue acetyltransferase] S-acetyldihydrolipoyllysine <=> Acetyl-CoA + Enzyme N6-(dihydrolipoyl)lysine. Acetyl-CoA + Enzyme N6-(dihydrolipoyl)lysine <=> CoA + [Dihydrolipoyllysine-residue acetyltransferase] S-acetyldihydrolipoyllysine (R02569, EC 2.3.1.12). Catalysed by pyruvate dehydrogenase E2 component (dihydrolipoyllysine-residue acetyltransferase): Fbal_0371.
  Alternative to steps 1-3: Pyruvate => Acetyl-CoA. Pyruvate + CoA + NAD+ <=> Acetyl-CoA + CO2 + NADH + H+ (R00209, EC 1.2.1.104). Catalysed by pyruvate dehydrogenase E1 component: Fbal_0370; dihydrolipoyl dehydrogenase: Fbal_0372; pyruvate dehydrogenase E2 component (dihydrolipoyllysine-residue acetyltransferase): Fbal_0371.
4) Enzyme N6-(dihydrolipoyl)lysine <=> Enzyme N6-(lipoyl)lysine. Reaction R07618 (Fbal_0372), as in step 6 of module M00009.

Further reactions
  Oxaloacetate => Phosphoenolpyruvate. ATP + Oxaloacetate <=> ADP + Phosphoenolpyruvate + CO2 (R00341, EC 4.1.1.49). Catalysed by phosphoenolpyruvate carboxykinase (ATP): Fbal_0210.
  Fumarate <=> Succinate. Succinate + 2 Ferricytochrome c <=> Fumarate + 2 Ferrocytochrome c (R13137, EC 1.3.2.4). Catalysed by fumarate reductase (cytochrome): Fbal_1806.

Modules complete in this genome
  Citrate cycle, first carbon oxidation, oxaloacetate => 2-oxoglutarate (M00010)
  Citrate cycle, second carbon oxidation, 2-oxoglutarate => oxaloacetate (M00011)
  Gluconeogenesis, oxaloacetate => fructose-6P (M00003)
  Citrate cycle (TCA cycle, Krebs cycle) (M00009)
  Pyruvate oxidation, pyruvate => acetyl-CoA (M00307)
  Methylcitrate cycle (M00982)
